Multi-process regulation > phosphatidylinositol and inositol phosphate system > biosynthesis > phosphatidylinositol kinase activities > phosphatidylinositol 4-kinase complex > component EFOP
Physcomitrium patens, MapMan bin assignment (MapMan store resource 542)

Identifier: 27.6.1.4.3.4
Parent bin: Multi-process regulation > phosphatidylinositol and inositol phosphate system > biosynthesis > phosphatidylinositol kinase activities > phosphatidylinositol 4-kinase complex

Genes assigned to this bin (2):
- pp3c10_300v3.1
- pp3c2_21670v3.1
